Starch and sucrose metabolism in Sulfobacillus acidophilus (strain ATCC 700253 / DSM 10332 / NAL)
Subsystem of Path2Models BMID000000140616, a genome-scale metabolic model of Sulfobacillus acidophilus (strain ATCC 700253 / DSM 10332 / NAL). It holds 16 reactions and 16 genes.
The model assigns no subsystems; reactions are grouped by the KEGG pathway of their KEGG reaction, so a group may be only a fragment of its pathway. Arrows are two-way because the pipeline did not curate directions.

1. alpha-D-Glucose 6-phosphate ketol-isomerase, EC 5.3.1.9
   beta-D-fructofuranose 6-phosphate(2-) ⇌ alpha-D-glucose 6-phosphate(2-)  (intracellular)
   Genes: Sulac_2597
   KEGG R02740

2. alpha-D-Glucose 1-phosphate 1,6-phosphomutase, EC 5.4.2.10, 5.4.2.2, 5.4.2.5, 5.4.2.6, 5.4.2.8
   alpha-D-glucose 6-phosphate(2-) ⇌ alpha-D-glucose 1-phosphate(2-)  (intracellular)
   Genes: Sulac_2873 or MetaCyc_GHYT_2927_MONOMER
   KEGG R00959

3. UTP:alpha-D-glucose-1-phosphate uridylyltransferase, EC 2.7.7.9
   H(+) + diphosphate(3-) + UDP-D-glucose(2-) ⇌ H(+) + UTP (3-) + alpha-D-glucose 1-phosphate(2-)  (intracellular)
   Genes: Sulac_0194 or MetaCyc_GHYT_207_MONOMER
   KEGG R00289

4. ATP:alpha-D-glucose 6-phosphotransferase, EC 2.7.1.1, 2.7.1.2
   H(+) + alpha-D-glucose 6-phosphate(2-) + ADP ⇌ ATP + alpha-D-glucose  (intracellular)
   Genes: Sulac_2210 or Sulac_2595
   KEGG R01786

5. sucrose alpha-glucohydrolase, EC 3.2.1.20, 3.2.1.21, 3.2.1.22, 3.2.1.26, 3.2.1.48
   sucrose + H2O ⇌ beta-D-fructofuranose + alpha-D-glucose  (intracellular)
   Genes: Sulac_2178
   KEGG R00802, R06088

6. D-Glucoside glucohydrolase, EC 3.2.1.21
   H2O + D-glucoside ⇌ a primary alcohol + alpha-D-glucose  (intracellular)
   Genes: Sulac_2122 or Sulac_2130
   KEGG R03527

7. maltose glucohydrolase, EC 3.2.1.20
   maltose + H2O ⇌ 2 alpha-D-glucose  (intracellular)
   Genes: Sulac_2178
   KEGG R00028, R06084

8. alpha-D-Glucose 6-phosphate phosphohydrolase, EC 3.1.3.9
   H2O + alpha-D-glucose 6-phosphate(2-) ⇌ phosphate + alpha-D-glucose  (intracellular)
   Genes: Sulac_2210 or Sulac_2595
   KEGG R01788

9. ATP:D-fructose 6-phosphotransferase, EC 2.7.1.1, 2.7.1.4
   H(+) + ADP + beta-D-fructofuranose 6-phosphate(2-) ⇌ beta-D-fructofuranose + ATP  (intracellular)
   Genes: MetaCyc_GHYT_2642_MONOMER
   KEGG R00760, R00867

10. UDPglucose:D-glucose-6-phosphate 1-alpha-D-glucosyltransferase, EC 2.4.1.15
   H(+) + UDP + alpha,alpha-trehalose 6-phosphate(2-) ⇌ alpha-D-glucose 6-phosphate(2-) + UDP-D-glucose(2-)  (intracellular)
   Genes: Sulac_2379 or MetaCyc_GHYT_2425_MONOMER
   KEGG R02737, R06226

11. cellobiose glucohydrolase, EC 3.2.1.21
   H2O + cellobiose ⇌ 2 beta-D-glucose  (intracellular)
   Genes: Sulac_2122 or Sulac_2130
   KEGG R00026

12. 1,4-beta-D-Glucan glucohydrolase, EC 3.2.1.21
   H2O + Cellulose ⇌ beta-D-glucose + Cellulose  (intracellular)
   Genes: Sulac_2122 or Sulac_2130
   KEGG R02887, R06077

13. Trehalose-6-phosphate phosphohydrolase, EC 3.1.3.12
   H2O + alpha,alpha-trehalose 6-phosphate(2-) ⇌ alpha,alpha-trehalose + phosphate  (intracellular)
   Genes: Sulac_2380 or MetaCyc_GHYT_2426_MONOMER
   KEGG R02778, R06228

14. 1,4-alpha-D-Glucan:1,4-alpha-D-glucan 4-alpha-D-glycosyltransferase, EC 2.4.1.25
   maltose ⇌ D-glucopyranose + linear maltodextrin  (intracellular)
   Genes: Sulac_2178
   KEGG R05196, R06069

15. sucrose-6F-phosphate phosphohydrolase, EC 3.1.3.24
   sucrose + phosphate ⇌ sucrose 6(F)-phosphate(2-) + H2O  (intracellular)
   Genes: MetaCyc_GHYT_2470_MONOMER
   KEGG R00805, R06211

16. beta-D-Glucose 1-phosphate 1,6-phosphomutase, EC 5.4.2.6
   beta-D-glucose 1-phosphate(2-) ⇌ beta-D-glucose 6-phosphate(2-)  (intracellular)
   KEGG R02728

Genes: Sulac_2597, Sulac_2873, MetaCyc_GHYT_2927_MONOMER, Sulac_2210, Sulac_2595, Sulac_0194, MetaCyc_GHYT_207_MONOMER, Sulac_2122, Sulac_2130, Sulac_2178, Sulac_2379, MetaCyc_GHYT_2425_MONOMER, Sulac_2380, MetaCyc_GHYT_2426_MONOMER, MetaCyc_GHYT_2642_MONOMER, MetaCyc_GHYT_2470_MONOMER